Organism: Rhagologus leucostigma. Proteins placed by automatic annotation (unreviewed entries).

Member: glycine hydroxymethyltransferase (EC 2.1.2.1). Genes: Shmt1 (RHALEU_R00307, A0A7K8BG29)
  (6R)-5,10-methylene-5,6,7,8-tetrahydrofolate + glycine + H2O = (6S)-5,6,7,8-tetrahydrofolate + L-serine [RHEA:15481]
Member: methylenetetrahydrofolate reductase (NADPH) (EC 1.5.1.53); methylenetetrahydrofolate reductase [NAD(P)H] (EC 1.5.1.20). Genes: Mthfr (RHALEU_R00854, A0A7K8BMB7)
  (6S)-5-methyl-5,6,7,8-tetrahydrofolate + NADP(+) = (6R)-5,10-methylene-5,6,7,8-tetrahydrofolate + NADPH + H(+) [RHEA:19817]
Member: methenyltetrahydrofolate cyclohydrolase (EC 3.5.4.9); formate--tetrahydrofolate ligase (EC 6.3.4.3). Genes: Mthfd1 (RHALEU_R00677, A0A7K8BKU2)
  (6R)-5,10-methenyltetrahydrofolate + H2O = (6R)-10-formyltetrahydrofolate + H(+) [RHEA:23700]
  (6S)-5,6,7,8-tetrahydrofolate + formate + ATP = (6R)-10-formyltetrahydrofolate + ADP + phosphate [RHEA:20221]
Other members. Genes: Mthfd1l (RHALEU_R06288, A0A7K8BSW3), Shmt2 (RHALEU_R05679, A0A7K8CBC4)

Pathway: tetrahydrofolate interconversion (one-carbon metabolism) in Rhagologus leucostigma.
